Exchange and demand reactions in Mucilaginibacter pedocola TBZ30
Subsystem of EMBL GEMs Mucilaginibacter pedocola TBZ30, a genome-scale metabolic model of Mucilaginibacter pedocola TBZ30. It holds 160 reactions.

Boundary reactions, extracellular space, both ways: D-Glucose; H2O; 1,4-alpha-D-glucan; H+; L-Leucine; 3-Oxoadipate; L-alanine-D-glutamate-meso-2,6-diaminoheptanedioate; 4-Hydroxybenzoate; Chloride; L-alanine-D-glutamate-meso-2,6-diaminoheptanedioate-D-alanine; 5-Dehydro-D-gluconate; 5-Methylthio-D-ribose; Dextrin; L-Arabinose; L Arabinitol; Acetaldehyde; Acetate; Choline; N-Acetylneuraminate; Phosphate; Adenosine; Inosine; Ammonium; 2-Oxoglutarate; L-Malate; D-Alanyl-D-alanine; L-Asparagine; D-Alanine; L-Glutamine; L-Arginine; Cys-Gly; D Arabinose; Fe3+; L-Lysine; Ornithine; L-Aspartate; L-Phenylalanine; Arsenite; Arsenate; Potassium; L-Proline; Cellobiose; Methanol; Butyrate (n-C4:0); Benzoate; Calcium; Choline sulfate; Citrate; Magnesium; Mn2+; Co2+; Zinc; Succinate; Formate; Cold adapted KDO(2)-lipid (A); Oxalate; CO2; Core oligosaccharide lipid A; Cu2+; Cu+; O2; L-Glutamate; Cytidine; Diacetyl; Deoxyadenosine; Deoxyinosine; Deoxycytidine; Deoxyguanosine; Dimethyl sulfide; Dimethyl sulfoxide; Deoxyribose; Deoxyuridine; D-Galacturonate; Ethanolamine; Ethanol; H2; Fe2+; Enterochelin; Fe-enterobactin; L-Fucose; Fumarate; D-Glucose 1-phosphate; Sn-Glycero-3-phosphoethanolamine; Glycerophosphoglycerol; Alpha-D-Galactose 1-phosphate; D-Galactose; D-Galactonate; Galactomannan(n=4 repeat units mannose, alpha-1,4 man); Galactomannan (n=600 repeat units mannose, alpha-1,4 man); Galactomannan(n=6 repeat units mannose, alpha-1,4 man); Reduced glutathione; D-Gluconate; D Gluconate; D-Glucuronate; Beta-1,3/1,4-glucan (Barley, n=6, Glc beta1->3,4 Glc); Beta-1,3/1,4-glucan (Barley, n=4, Glc beta1->3,4 Glc); Glycerol; Guanosine; Oxidized glutathione; Hydrogen peroxide; Guanine; Hydrogen sulfide; 3-hydroxycinnamic acid; Protoheme; 4-Hydroxyphenylacetate; 3-(3-hydroxy-phenyl)propionate; Hypoxanthine; Taurine; L-Idonate; L-Isoleucine; Myo-Inositol; KDO(2)-lipid IV(A); Alpha L Arabinan; Lactose; Laminaribiose; Laminarin (n=30 repeat units, beta -1,3 glc); L-Lyxose; Maltoheptaose; Mannotetraose; Melibiose; L-Methionine; Undecaprenyl diphosphate; NMN; Nitrite; Nitrate; Nitric oxide; Uridine; (O16 antigen)x4 core oligosaccharide lipid A; Orotate; Phthiocerol dimycocerosate A (Mtb); (R)-Pantothenate; Propionate (n-C3:0); O-Phospho-L-serine; Putrescine; Pyruvate; Sulfate; Raffinose; Ribitol; Spermidine; D-Ribose; L-Rhamnose; D-Sorbitol; Sulfite; Sulfur; Thiamin; Thymidine; Toluene; Trehalose; Thiosulfate; Undecaprenyl phosphate.

Boundary reactions, extracellular space, both ways: Xanthosine; Xylan (12 backbone units, 3 glcur side chain); Xylan (4 backbone units, 1 glcur side chain); Xylan (8 backbone units, 2 glcur side chain); Xylotriose; D-Xylose; Xylobiose.

Boundary reactions, cytosol, leaves the system: 5'-deoxyribose; Lipoate (protein bound); Siroheme.